RNA biosynthesis > DNA-dependent RNA polymerase (Pol) complexes > Pol I-V shared regulatory components > subunit 10
Populus trichocarpa, MapMan bin assignment (PLAZA 5.0)

Identifier: 15.1.6.8
Parent bin: RNA biosynthesis > DNA-dependent RNA polymerase (Pol) complexes > Pol I-V shared regulatory components

Genes assigned to this bin (2):
- LOC18100279 (DNA-directed RNA polymerases I, II, and III subunit RPABC5)
- LOC7491904 (DNA-directed RNA polymerases I, II, and III subunit RPABC5)
